A KEGG organism pathway
Organism: Anoxybacillus flavithermus (Prokaryotes > Bacteria > Bacilli > Anoxybacillus)
The steps and any description are KEGG's general ones. This genome's genes are matched to them by orthology.

## Genes
* Aflv_0888: 5-formyltetrahydrofolate cyclo-ligase [K01934; EC 6.3.3.2]
* dfrA (Aflv_1454): Dihydrofolate reductase [K00287; EC 1.5.1.3]
* glyA (Aflv_2713): Glycine/serine hydroxymethyltransferase [K00600; EC 2.1.2.1]
* thyB (Aflv_1455): Thymidylate synthase [K00560; EC 2.1.1.45]
* Aflv_2166: Methionine synthase I containing methyltransferase and cobalamin-binding domains [K00548; EC 2.1.1.13]

The pathway described above: Folate transport and metabolism - Anoxybacillus flavithermus
KEGG pathway afl04981
Class: Organismal Systems > Digestive system
